Pathway: Carbon fixation pathways in prokaryotes - Luteibacter rhizovicinus DSM 16549
KEGG pathway lrz00720
Organism: Luteibacter rhizovicinus DSM 16549 (Prokaryotes > Bacteria > other Gammaproteobacteria > Luteibacter)
Projected from a reference pathway through KEGG orthologs, so not all of it need apply to this organism.
Class: Metabolism > Energy metabolism

Carbon fixation is an important pathway for autotrophs living in various environments. Plants and cyanobacteria fix CO2 as organic compounds using solar energy mainly by the reductive pentose phosphate cycle (also called Calvin cycle, Calvin-Benson cycle, or Calvin-Benson-Bassham cycle). There are, at least, five additional carbon fixation pathways known to exist in autotrophic bacteria and archaea, which differ in reducing compounds, energy source, and oxygen sensitivity of enzymes. (i) The reductive citric acid cycle (Arnon-Buchanan cycle) is found in microaerophiles and anaerobes, such as green sulfur bacteria. In one complete turn of this cycle, four molecules of CO2 are fixed by the enzymes that are sensitive to oxygen, resulting in the production of one molecule of oxaloacetate, which is itself an intermediate of the cycle. (ii) The reductive acetyl-CoA pathway (Wood-Ljungdahl pathway) is found in strictly anaerobic bacteria and archaea (Proteobacteria, Planctomycetes, Spirochaetes, and Euryarchaeota), some of which are methane-forming. A bifunctional enzyme, carbon monoxide dehydrogenase/acetyl-CoA synthase, catalyzes the reactions from CO2 to CO and from CO2 to a methyl group, and then to generate acetyl-CoA. (iii) The 3-hydroxypropionate bicycle is found in some green non-sulphur bacteria of the family Chloroflexaceae. In one complete turn of this bicycle, three molecules of bicarbonate are converted into one molecule of pyruvate. In addition, this bicycle provides the secondary benefit of useful intermediates for biosynthesis: acetyl-CoA, glyoxylate, and succinyl-CoA. (iv) The hydroxypropionate-hydroxybutyrate cycle is found in aerobic Crenarchaeota, Acidianus, Metallosphaera, and Sulfolobales. Some of the intermediates and the carboxylation reactions are the same as in the 3-hydroxypropionate bicycle. One complete turn of this cycle generates two molecules of acetyl-CoA, one of which is reutilized in the the cycle and the other is removed for cell material biosynthesis. (v) The dicarboxylate-hydroxybutyrate cycle was named after its intermediates: succinate (a kind of dicarboxylate) and hydroxybutyrate. This cycle has been found only in Ignicoccus hospitals, a strictly anaerobic hyperthermophilic archaea. Recent genome study suggests that this cycle may exist in Desulfurococcales (to which Ignicoccus belongs) and Thermoproteales (a taxon close to the origin of archaea). The first half of the cycle, from acetyl-CoA to succinate-CoA, corresponds to the reductive citric acid cycle and the latter half of the cycle, from succinate-CoA to two molecules of acetyl-CoA, corresponds to the hydroxypropionate-hydroxybutyrate cycle.

## Reductive citrate cycle (Arnon-Buchanan cycle) (module M00173, partly present)
Step 1: Acetyl-CoA => Pyruvate. Reaction R01196 or R10866. No gene is listed for this step.
Step 2: Pyruvate => Phosphoenolpyruvate. ATP + Pyruvate + H2O <=> AMP + Phosphoenolpyruvate + Orthophosphate (R00199, EC 2.7.9.2). Catalysed by pyruvate, water dikinase: BJI69_16060.
Step 3: Phosphoenolpyruvate => Oxaloacetate. Orthophosphate + Oxaloacetate <=> H2O + Phosphoenolpyruvate + CO2 (R00345, EC 4.1.1.31). Catalysed by phosphoenolpyruvate carboxylase: BJI69_04135.
Step 4: Oxaloacetate => (S)-Malate. (S)-Malate + NAD+ <=> Oxaloacetate + NADH + H+ (R00342, EC 1.1.1.37). Catalysed by malate dehydrogenase: BJI69_15735.
Step 5: (S)-Malate <=> Fumarate. (S)-Malate <=> Fumarate + H2O (R01082, EC 4.2.1.2). Catalysed by fumarate hydratase, class I: BJI69_20185; fumarate hydratase, class II: aspA (BJI69_21130).
Step 6: Fumarate <=> Succinate. Quinone + Succinate <=> Hydroquinone + Fumarate (R02164, EC 1.3.5.1). Catalysed by succinate dehydrogenase flavoprotein subunit: BJI69_16720; succinate dehydrogenase iron-sulfur subunit: BJI69_16725; succinate dehydrogenase cytochrome b subunit: BJI69_16710; succinate dehydrogenase membrane anchor subunit: BJI69_16715.
Step 7: Succinate => Succinyl-CoA. ATP + Succinate + CoA <=> ADP + Orthophosphate + Succinyl-CoA (R00405, EC 6.2.1.5). Catalysed by succinyl-CoA synthetase alpha subunit: BJI69_03435; succinyl-CoA synthetase beta subunit: BJI69_03440.
Step 8: Succinyl-CoA => 2-Oxoglutarate. Reaction R01197. No gene is listed for this step.
Step 9: 2-Oxoglutarate => Isocitrate. Isocitrate + NADP+ <=> 2-Oxoglutarate + CO2 + NADPH + H+ (R00267, EC 1.1.1.42). Catalysed by isocitrate dehydrogenase: BJI69_09100.
Step 10: Isocitrate => cis-Aconitate. Isocitrate <=> cis-Aconitate + H2O (R01900, EC 4.2.1.3). Catalysed by aconitate hydratase: BJI69_14030.
Step 11: cis-Aconitate => Citrate. Citrate <=> cis-Aconitate + H2O (R01325, EC 4.2.1.3). Catalysed by aconitate hydratase: BJI69_14030.
Step 12: Citrate => (3S)-Citryl-CoA. Reaction R01322. No gene is listed for this step.
Step 13: (3S)-Citryl-CoA => Oxaloacetate + Acetyl-CoA. Reaction R00354. No gene is listed for this step.

## Further reactions
- Acetyl-CoA => Malonyl-CoA. ATP + Acetyl-CoA + HCO3- <=> ADP + Orthophosphate + Malonyl-CoA (R00742, EC 6.4.1.2). Catalysed by acetyl-CoA carboxylase, biotin carboxylase subunit: BJI69_04545; acetyl-CoA carboxylase carboxyl transferase subunit alpha: BJI69_12615; acetyl-CoA carboxylase carboxyl transferase subunit beta: BJI69_15455; acetyl-CoA carboxylase biotin carboxyl carrier protein: BJI69_04540.
- Acetoacetyl-CoA => Acetyl-CoA. 2 Acetyl-CoA <=> CoA + Acetoacetyl-CoA (R00238, EC 2.3.1.9). Catalysed by acetyl-CoA C-acetyltransferase: BJI69_08415, BJI69_01225.
- 10-Formyltetrahydrofolate => 5,10-Methenyltetrahydrofolate. 5,10-Methenyltetrahydrofolate + H2O <=> 10-Formyltetrahydrofolate + H+ (R01655, EC 3.5.4.9). Catalysed by methylenetetrahydrofolate dehydrogenase (NADP+) / methenyltetrahydrofolate cyclohydrolase: BJI69_18740.
- 5,10-Methenyltetrahydrofolate => 5,10-Methylenetetrahydrofolate. 5,10-Methylenetetrahydrofolate + NADP+ <=> 5,10-Methenyltetrahydrofolate + NADPH (R01220, EC 1.5.1.5). Catalysed by methylenetetrahydrofolate dehydrogenase (NADP+) / methenyltetrahydrofolate cyclohydrolase: BJI69_18740.
- 5,10-Methylenetetrahydrofolate => 5-Methyltetrahydrofolate. 5-Methyltetrahydrofolate + NAD+ <=> 5,10-Methylenetetrahydrofolate + NADH + H+ (R07168, EC 1.5.1.54). Catalysed by methylenetetrahydrofolate reductase (NADH): BJI69_04160.
- Acetyl phosphate <=> Acetate. ATP + Acetate <=> ADP + Acetyl phosphate (R00315, EC 2.7.2.1). Catalysed by acetate kinase: BJI69_20180.
- Acetate => Acetyl-CoA. ATP + Acetate + CoA <=> AMP + Diphosphate + Acetyl-CoA (R00235, EC 6.2.1.1). Catalysed by acetyl-CoA synthetase: BJI69_07165.
